Lipid metabolism > fatty acid biosynthesis > acetyl-CoA generation > malonyl-CoA decarboxylase
Oryza sativa Kitaake, MapMan bin assignment (PLAZA 5.0)

Identifier: 5.1.2.4
Parent bin: Lipid metabolism > fatty acid biosynthesis > acetyl-CoA generation

Genes assigned to this bin (1):
- OsKitaake09g088500
